Cell cycle - Caulobacter - Entomobacter blattae
KEGG pathway ebla04112
Organism: Entomobacter blattae (Prokaryotes > Bacteria > Alphaproteobacteria > Entomobacter)
Projected from a reference pathway through KEGG orthologs, so not all of it need apply to this organism.
Class: Cellular Processes > Cell growth and death

Cell cycle progression of Caulobacter crescentus is implemented by an elaborate transcriptional regulatory network. During the life cycle, Caulobacter divides asymmetrically producing two distinct cell types with specialized development programs. The sessile stalked cell immediately initiates a new round of division cycle, whereas the motile swarmer cell remains in the G1 phase for a defined interval before differentiating into the stalked cell and entering into the S phase. The division process is centered around three master regulator proteins, DnaA, GcrA, and CtrA. DnaA and GcrA together drive the synthesis of proteins needed to complete DNA replication. CtrA controls the transcription of a diverse group of genes, which are required for essential morphological, metabolic, and cell cycle events.

## Interactions and regulation (reference wiring, genes placed by orthology)
* Key: -> activation, -| inhibition, => induced expression, =| repressed expression, --- binding, -+- dissociation, ..> indirect effect, -/- lost interaction, ... state change.
* dnaA => dnaC
* lon -| JGUZn3_00250 [ccrM]
* the complex of clpP_1/clpP_2 + clpX -| ctrA
* the complex of clpP_1/clpP_2 + clpX -| rssB
* ctrA => ftsQ; ftsZ; ftsA; ftsW; murG; JGUZn3_00250 [ccrM]

## Genes
* lon (JGUZn3_16570): Lon protease [K01338; EC 3.4.21.53]
* clpP_1 (JGUZn3_16550): ATP-dependent Clp protease proteolytic subunit [K01358; EC 3.4.21.92]
* clpP_2 (JGUZn3_20740): ATP-dependent Clp protease proteolytic subunit [K01358; EC 3.4.21.92]
* dnaA (JGUZn3_17300): Chromosomal replication initiator protein DnaA [K02313]
* dnaC (JGUZn3_05600): Replicative DNA helicase [K02314; EC 5.6.2.3]
* murG (JGUZn3_01650): UDP-N-acetylglucosamine transferase [K02563; EC 2.4.1.227]
* ftsZ (JGUZn3_01710): Cell division protein FtsZ [K03531]
* clpX (JGUZn3_16560): ATP-dependent Clp protease ATP-binding subunit ClpX [K03544]
* ftsW (JGUZn3_01640): putative peptidoglycan glycosyltransferase FtsW [K03588; EC 2.4.99.28]
* ftsQ (JGUZn3_01690): Cell division protein FtsQ [K03589]
* ftsA (JGUZn3_01700): Cell division protein FtsA [K03590]
* mmpA (JGUZn3_15470): Metalloprotease MmpA [K11749; EC 3.4.24.-]
* JGUZn3_00250: DNA methylase [K13581; EC 2.1.1.72]
* ctrA (JGUZn3_04370): Cell cycle response regulator CtrA [K13584]
* rssB (JGUZn3_23870): Regulator of RpoS [K13589]
